Pathway: Drug metabolism - cytochrome P450 - Cebus imitator (Panamanian white-faced capuchin)
KEGG pathway cimi00982
Organism: Cebus imitator (Panamanian white-faced capuchin) (Eukaryotes > Animals > Mammals > Primates)
The steps and any description are KEGG's general ones. This genome's genes are matched to them by orthology.
Class: Metabolism > Xenobiotics biodegradation and metabolism

Reactions:
  Codeine (USP) => Morphine (BAN). Morphine + [Oxidized NADPH---hemoprotein reductase] + Formaldehyde + H2O <=> Codeine + [Reduced NADPH---hemoprotein reductase] + Oxygen (R03697, EC 1.14.14.1). Catalysed by cytochrome P450 family 2 subfamily D6: CYP2D6 (108290468), CYP2D8 (108290469).
  Morphine (BAN) => Morphine-3-glucuronide. Morphine + UDP-glucuronate <=> Morphine-3-glucuronide + UDP (R08262, EC 2.4.1.17). Catalysed by glucuronosyltransferase: UGT2A1 (108284779), 108284781, 108284782, 108284784, UGT2B17 (108294644), UGT2A3 (108294645), 108294646, 108310620, 108310640.
  Morphine (BAN) => Morphine-6-glucuronide. Morphine + UDP-glucuronate <=> Morphine-6-glucuronide + UDP (R08263, EC 2.4.1.17). Catalysed by glucuronosyltransferase: UGT2A1, 108284781, 108284782, 108284784, UGT2B17, UGT2A3, 108294646, 108310620, 108310640.
  Codeine (USP) => Codeine-6-glucuronide. UDP-glucuronate + Codeine <=> UDP + Codeine-6-glucuronide (R08261, EC 2.4.1.17). Catalysed by glucuronosyltransferase: UGT2A1, 108284781, 108284782, 108284784, UGT2B17, UGT2A3, 108294646, 108310620, 108310640.
  Codeine (USP) => Norcodeine. Codeine + [Reduced NADPH---hemoprotein reductase] + Oxygen <=> Norcodeine + Formaldehyde + [Oxidized NADPH---hemoprotein reductase] + H2O (R08264, EC 1.14.14.-). Catalysed by cytochrome P450 family 3 subfamily A4: CYP3A4 (108308036).
  Tamoxifen (INN) => Tamoxifen N-oxide. Tamoxifen + Oxygen + NADPH + H+ <=> Tamoxifen N-oxide + NADP+ + H2O (R08266, EC 1.14.13.8). Catalysed by dimethylaniline monooxygenase (N-oxide forming) / hypotaurine monooxygenase: FMO5 (108293689), FMO4 (108305399), FMO3 (108308359), FMO2 (108308362), FMO1 (108308363).
  Tamoxifen (INN) => Hydroxytamoxifen. Tamoxifen + NADPH + Oxygen + H+ <=> Hydroxytamoxifen + NADP+ + H2O (R08267, EC 1.14.14.1). Catalysed by cytochrome P450 family 2 subfamily D6: CYP2D6, CYP2D8.
  Hydroxytamoxifen <=> Endoxifen (R08269, EC 1.14.14.-). Catalysed by cytochrome P450 family 3 subfamily A4: CYP3A4.
  Tamoxifen (INN) => N-Desmethyltamoxifen. Tamoxifen <=> N-Desmethyltamoxifen (R08268, EC 1.14.14.-). Catalysed by cytochrome P450 family 3 subfamily A4: CYP3A4.
  N-Desmethyltamoxifen => Endoxifen. N-Desmethyltamoxifen + NADPH + Oxygen + H+ <=> Endoxifen + NADP+ + H2O (R08270, EC 1.14.14.1). Catalysed by cytochrome P450 family 2 subfamily D6: CYP2D6, CYP2D8.
  N-Desmethyltamoxifen <=> N,N-Didesmethyltamoxifen (R08272, EC 1.14.14.-). Catalysed by cytochrome P450 family 3 subfamily A4: CYP3A4.
  N-Desmethyltamoxifen => alpha-Hydroxy-N-desmethyltamoxifen. N-Desmethyltamoxifen + NADPH + H+ + Oxygen <=> alpha-Hydroxy-N-desmethyltamoxifen + H2O + NADP+ (R08274, EC 1.14.14.-). Catalysed by cytochrome P450 family 3 subfamily A4: CYP3A4.
  Tamoxifen (INN) => alpha-Hydroxytamoxifen. Tamoxifen + NADPH + Oxygen + H+ <=> alpha-Hydroxytamoxifen + NADP+ + H2O (R08271, EC 1.14.14.-). Catalysed by cytochrome P450 family 3 subfamily A4: CYP3A4.
  Cyclophosphamide (INN) => 4-Hydroxycyclophosphamide. Cyclophosphamide + NADPH + H+ + Oxygen <=> 4-Hydroxycyclophosphamide + NADP+ + H2O (R08275, EC 1.14.14.-). Catalysed by cytochrome P450 family 3 subfamily A4: CYP3A4; cytochrome P450 family 2 subfamily B6: CYP2B6 (108285668); cytochrome P450 family 2 subfamily C19: CYP2C19 (108281686).
  4-Hydroxycyclophosphamide <=> 4-Ketocyclophosphamide (R08277, EC 1.14.14.-). Catalysed by cytochrome P450 family 3 subfamily A4: CYP3A4.
  Aldophosphamide => 4-Glutathionyl cyclophosphamide. Aldophosphamide + Glutathione <=> 4-Glutathionyl cyclophosphamide + H2O (R08280, EC 2.5.1.18). Catalysed by glutathione S-transferase: 108281757, 108282243, 108282244, 108283122, GSTM3 (108283127), GSTO2 (108284156), GSTO1 (108284157), MGST2 (108285583), 108291534, 108294970, 108302705, MGST1 (108304521), MGST3 (108308297), 108314127, 108314132, 108314134, 108314137; prostaglandin-H2 D-isomerase / glutathione transferase: HPGDS (108313832); glutathione S-transferase kappa 1: GSTK1 (108291114); glutathione S-transferase P: GSTP1 (108310189).
  Aldophosphamide => Alcophosphamide. Aldophosphamide + NADH + H+ <=> Alcophosphamide + NAD+ (R08281, EC 1.1.1.1). Catalysed by S-(hydroxymethyl)glutathione dehydrogenase / alcohol dehydrogenase: ADH5 (108294342); alcohol dehydrogenase 1/7: ADH7 (108291186), 108291188, 108294334, 108294353; alcohol dehydrogenase 6: 108294356; alcohol dehydrogenase 4: ADH4 (108294341).
  Aldophosphamide => Carboxyphosphamide. Aldophosphamide + NAD+ + H2O <=> Carboxyphosphamide + NADH + H+ (R08282, EC 1.2.1.5). Catalysed by aldehyde dehydrogenase (NAD(P)+): ALDH3A1 (108293486), ALDH3B1 (108310173), ALDH3B2 (108310180).
  Aldophosphamide => Carboxyphosphamide. Aldophosphamide + NADP+ + H2O <=> Carboxyphosphamide + NADPH + H+ (R08283, EC 1.2.1.5). Catalysed by aldehyde dehydrogenase (NAD(P)+): ALDH3A1, ALDH3B1, ALDH3B2.
  Cyclophosphamide (INN) => Chloroacetaldehyde + Dechloroethylcyclophosphamide. Cyclophosphamide <=> Dechloroethylcyclophosphamide + Chloroacetaldehyde (R08276, EC 1.14.14.-). Catalysed by cytochrome P450 family 3 subfamily A4: CYP3A4.
  Ifosfamide (JAN/USP/INN) => 4-Hydroxyifosfamide. Ifosfamide + NADPH + H+ + Oxygen <=> 4-Hydroxyifosfamide + NADP+ + H2O (R08285, EC 1.14.14.-). Catalysed by cytochrome P450 family 3 subfamily A4: CYP3A4; cytochrome P450 family 2 subfamily B6: CYP2B6; cytochrome P450 family 2 subfamily C19: CYP2C19.
  Ifosfamide <=> Dechloroethylcyclophosphamide + Chloroacetaldehyde (R08286, EC 1.14.14.1, 1.14.14.-). Catalysed by cytochrome P450 family 3 subfamily A4: CYP3A4; cytochrome P450 family 3 subfamily A5: CYP3A5 (108308035); cytochrome P450 family 2 subfamily B6: CYP2B6.
  Ifosfamide <=> 2-Dechloroethylifosfamide + Chloroacetaldehyde (R08287, EC 1.14.14.1, 1.14.14.-). Catalysed by cytochrome P450 family 3 subfamily A4: CYP3A4; cytochrome P450 family 3 subfamily A5: CYP3A5; cytochrome P450 family 2 subfamily B6: CYP2B6.
  Lidocaine (JP19/USP/INN) => Monoethylglycinexylidide. Lidocaine <=> Monoethylglycinexylidide (R08293, EC 1.14.14.-). Catalysed by cytochrome P450 family 3 subfamily A4: CYP3A4.
  Lidocaine (JP19/USP/INN) => 3-Hydroxylidocaine. Lidocaine + NADPH + Oxygen + H+ <=> 3-Hydroxylidocaine + NADP+ + H2O (R08294, EC 1.14.14.-). Catalysed by cytochrome P450 family 3 subfamily A4: CYP3A4.
  Felbamate (USPINN) => p-Hydroxyfelbamate. Felbamate + NADPH + H+ + Oxygen <=> p-Hydroxyfelbamate + NADP+ + H2O (R08303, EC 1.14.14.-). Catalysed by cytochrome P450 family 2 subfamily E1: CYP2E1 (108297222); cytochrome P450 family 3 subfamily A4: CYP3A4.
  Felbamate (USPINN) => 2-Hydroxyfelbamate. Felbamate + NADPH + H+ + Oxygen <=> 2-Hydroxyfelbamate + NADP+ + H2O (R08304, EC 1.14.14.-). Catalysed by cytochrome P450 family 2 subfamily E1: CYP2E1; cytochrome P450 family 3 subfamily A4: CYP3A4.
  2-Phenyl-1,3-propanediol monocarbamate => 3-Carbamoyl-2-phenylpropionaldehyde. 2-Phenyl-1,3-propanediol monocarbamate + NAD+ <=> 3-Carbamoyl-2-phenylpropionaldehyde + NADH + H+ (R08306, EC 1.1.1.1). Catalysed by S-(hydroxymethyl)glutathione dehydrogenase / alcohol dehydrogenase: ADH5; alcohol dehydrogenase 1/7: ADH7, 108291188, 108294334, 108294353; alcohol dehydrogenase 6: 108294356; alcohol dehydrogenase 4: ADH4.
  3-Carbamoyl-2-phenylpropionaldehyde => 3-Carbamoyl-2-phenylpropionic acid. 3-Carbamoyl-2-phenylpropionaldehyde + NAD+ + H2O <=> 3-Carbamoyl-2-phenylpropionic acid + NADH + H+ (R08307, EC 1.2.1.5). Catalysed by aldehyde dehydrogenase (NAD(P)+): ALDH3A1, ALDH3B1, ALDH3B2.
  4-Hydroxy-5-phenyltetrahydro-1,3-oxazin-2-one => 5-Phenyl-1,3-oxazinane-2,4-dione. 4-Hydroxy-5-phenyltetrahydro-1,3-oxazin-2-one + NAD+ <=> 5-Phenyl-1,3-oxazinane-2,4-dione + NADH + H+ (R08310, EC 1.1.1.1). Catalysed by S-(hydroxymethyl)glutathione dehydrogenase / alcohol dehydrogenase: ADH5; alcohol dehydrogenase 1/7: ADH7, 108291188, 108294334, 108294353; alcohol dehydrogenase 6: 108294356; alcohol dehydrogenase 4: ADH4.
  Carbamazepine (JP19/USP/INN) => Carbamazepine-10,11-epoxide. Carbamazepine + NADPH + H+ + Oxygen <=> Carbamazepine-10,11-epoxide + NADP+ + H2O (R08312, EC 1.14.14.1, 1.14.14.-). Catalysed by cytochrome P450 family 3 subfamily A4: CYP3A4; cytochrome P450 family 2 subfamily C8: CYP2C8 (108281688).
  Carbamazepine (JP19/USP/INN) => 3-Hydroxycarbamazepine. Carbamazepine + NADPH + H+ + Oxygen <=> 3-Hydroxycarbamazepine + NADP+ + H2O (R08313, EC 1.14.14.-). Catalysed by cytochrome P450 family 3 subfamily A4: CYP3A4; cytochrome P450 family 2 subfamily B6: CYP2B6.
  2-Hydroxycarbamazepine <=> 2-Hydroxyiminostilbene (R08318, EC 1.14.14.-). Catalysed by cytochrome P450 family 3 subfamily A4: CYP3A4.
  Valproic acid <=> 2-n-Propyl-4-pentenoic acid (R08324, EC 1.14.14.-). Catalysed by cytochrome P450 family 2 subfamily B6: CYP2B6.
  Valproic acid => 4-Hydroxyvalproic acid. Valproic acid + NADPH + H+ + Oxygen <=> 4-Hydroxyvalproic acid + NADP+ + H2O (R08325, EC 1.14.14.-). Catalysed by cytochrome P450 family 2 subfamily B6: CYP2B6.
  Valproic acid => 5-Hydroxyvalproic acid. Valproic acid + NADPH + H+ + Oxygen <=> 5-Hydroxyvalproic acid + NADP+ + H2O (R08326, EC 1.14.14.-). Catalysed by cytochrome P450 family 2 subfamily B6: CYP2B6.
  Methadone (BAN) => 2-Ethylidene-1,5-dimethyl-3,3-diphenylpyrrolidine. Methadone <=> 2-Ethylidene-1,5-dimethyl-3,3-diphenylpyrrolidine (R08339, EC 1.14.14.-). Catalysed by cytochrome P450 family 3 subfamily A4: CYP3A4.
  2-Ethylidene-1,5-dimethyl-3,3-diphenylpyrrolidine <=> 2-Ethyl-5-methyl-3,3-diphenyl-1-pyrroline (R08340, EC 1.14.14.-). Catalysed by cytochrome P450 family 3 subfamily A4: CYP3A4.
  Levomethadyl acetate (USAN) => L-alpha-Acetyl-N-normethadol. Levomethadyl acetate <=> L-alpha-Acetyl-N-normethadol (R08341, EC 1.14.14.-). Catalysed by cytochrome P450 family 3 subfamily A4: CYP3A4.
  L-alpha-Acetyl-N-normethadol <=> L-alpha-Acetyl-N,N-dinormethadol (R08342, EC 1.14.14.-). Catalysed by cytochrome P450 family 3 subfamily A4: CYP3A4.
  Citalopram (USP/INN) => Demethylcitalopram. Citalopram <=> Demethylcitalopram (R08343, EC 1.14.14.1, 1.14.14.-). Catalysed by cytochrome P450 family 3 subfamily A4: CYP3A4; cytochrome P450 family 2 subfamily D6: CYP2D6, CYP2D8; cytochrome P450 family 2 subfamily C19: CYP2C19.
  Demethylcitalopram <=> Didemethylcitalopram (R08345, EC 1.14.14.1). Catalysed by cytochrome P450 family 2 subfamily D6: CYP2D6, CYP2D8.
  Didemethylcitalopram => Citalopram aldehyde. Didemethylcitalopram + H2O + Oxygen <=> Citalopram aldehyde + Ammonia + Hydrogen peroxide (R08348, EC 1.4.3.4). Catalysed by monoamine oxidase: MAOB (108285070), MAOA (108285071).
  Citalopram aldehyde => Citalopram propionic acid. Citalopram aldehyde + H2O + Oxygen <=> Citalopram propionic acid + Hydrogen peroxide (R08349, EC 1.2.3.1). Catalysed by aldehyde oxidase: 108315708, 108315709, 108315736.
  Demethylcitalopram => Citalopram aldehyde. Demethylcitalopram + Oxygen + H2O <=> Citalopram aldehyde + Methylamine + Hydrogen peroxide (R08347, EC 1.4.3.4). Catalysed by monoamine oxidase: MAOB, MAOA.
  Citalopram (USP/INN) => Citalopram N-oxide. Citalopram <=> Citalopram N-oxide (R08344, EC 1.14.14.1). Catalysed by cytochrome P450 family 2 subfamily D6: CYP2D6, CYP2D8.
  Citalopram (USP/INN) => Citalopram aldehyde. Citalopram + Oxygen + H2O <=> Citalopram aldehyde + Dimethylamine + Hydrogen peroxide (R08346, EC 1.4.3.4). Catalysed by monoamine oxidase: MAOB, MAOA.
